EMBL GEMs Chlamydia felis Fe C 56: Methionine Metabolism
Organism: Chlamydia felis Fe C 56
5 reactions and 1 gene.
The model file names no subsystems; reactions are grouped by the subsystem or pathway that their identifiers have in BiGG, VMH, KEGG or MetaCyc, so a group may be only a fragment of its pathway.

reaction | equation | compartment | EC | gene rule | PMID
S-adenosylhomocysteine nucleosidase | S-Adenosyl-L-homocysteine + H2O → Adenine + S-Ribosyl-L-homocysteine | cytosol | 3.2.2.9 | WP_011457962.1 | -
S-ribosylhomocysteine cleavage enzyme | S-Ribosyl-L-homocysteine → 4,5-dihydroxy-2,3-pentanedione + L-Homocysteine | cytosol | 4.4.1.21 | - | -
4,5-dihydroxy-2,3-pentanedione cyclization (spontaneous) | 4,5-dihydroxy-2,3-pentanedione → H2O + 4-hydroxy-5-methyl-3(2H)-furanone | cytosol | - | none (spontaneous) | -
METS | 5-Methyltetrahydrofolate + L-Homocysteine → L-Methionine + 5,6,7,8-Tetrahydrofolate | cytosol | 2.1.1.13 | - | -
Methionine adenosyltransferase | ATP + H2O + L-Methionine → S-Adenosyl-L-methionine + Phosphate + Diphosphate | cytosol | 2.5.1.6 | - | -